# Bacterial secretion system - Providencia stuartii MRSN 2154
KEGG pathway psi03070
Organism: Providencia stuartii MRSN 2154 (Prokaryotes > Bacteria > Enterobacteria > Providencia)
The steps and any description are KEGG's general ones. This genome's genes are matched to them by orthology.
Class: Environmental Information Processing > Membrane transport

Gram-negative bacteria secrete a wide range of proteins whose functions include biogenesis of organelles, such as pilli and flagella, nutrient acquisition, virulence, and efflux of drugs and other toxins. Six distinct secretion systems have been shown to mediate protein export through the inner and outer membranes of Gram-negative bacteria. These pathways are highly conserved throughout the Gram-negative bacterial species. In Gram-positive bacteria, secreted proteins are commonly translocated across the single membrane by the Sec pathway or the two-arginine (Tat) pathway.

## Genes
- tolC (S70_08855): outer membrane channel protein [K12340]
- tolC (S70_14600): outer membrane channel protein [K12340]
- S70_09825: type III secretion system protein InvA [K03230]
- S70_09800: type III secretion apparatus protein [K03225]
- secD (S70_06900): preprotein translocase subunit SecD [K03072]
- secF (S70_06895): preprotein translocase subunit SecF [K03074]
- secE (S70_08635): preprotein translocase subunit SecE [K03073]
- secG (S70_12155): preprotein translocase subunit SecG [K03075]
- secY (S70_11450): preprotein translocase subunit SecY [K03076]
- yajC (S70_06905): preprotein translocase subunit YajC [K03210]
- S70_10525: membrane protein insertase [K03217]
- S70_03820: preprotein translocase subunit SecA [K03070; EC 7.4.2.8]
- S70_03825: SecA regulator SecM [K13301]
- S70_13680: cell division protein [K03110]
- S70_10890: preprotein translocase subunit SecB [K03071]
- S70_05825: signal recognition particle protein [K03106; EC 3.6.5.4]
- S70_07735: Sec-independent protein translocase protein tatA/E-like protein [K03116]
- S70_07730: twin-arginine translocation protein subunit TatB [K03117]
- S70_07725: twin-arginine protein translocation system subunit TatC [K03118]
- S70_06365: VgrG-like protein [K11904]
- S70_09515: VgrG-like protein [K11904]
- S70_11165: Rhs family protein [K11904]
- S70_13835: VgrG-like protein [K11904]
- S70_14750: Rhs family protein [K11904]
- S70_15585: hypothetical protein [K11904]
- S70_18070: Rhs family protein [K11904]
- S70_11170: hypothetical protein [K11903]
- S70_13845: hypothetical protein [K11903]
- S70_14755: hypothetical protein [K11903]
- S70_18075: hypothetical protein [K11903]
- S70_09580: lipoprotein [K11906]
- S70_09535: hypothetical protein [K11891]
- S70_09565: putative membrane protein Aec26 [K11892]
- S70_15580: hypothetical protein [K11892]
- S70_09560: ATPase [K11907]
